L-proline biosynthesis in Reinekea forsetii

Class: Amino-acid biosynthesis. Proteins placed by automatic annotation (unreviewed entries).

Sub-pathway: L-glutamate 5-semialdehyde from L-glutamate
Step 1 of 2: glutamate 5-kinase (EC 2.7.2.11). Genes: proB (REIFOR_02415, A0A2K8KS31)
  L-glutamate + ATP = L-glutamyl 5-phosphate + ADP [RHEA:14877]
Step 2 of 2: glutamate-5-semialdehyde dehydrogenase (EC 1.2.1.41). Genes: proA (REIFOR_02644, A0A2K8KSR5)
  L-glutamate 5-semialdehyde + phosphate + NADP(+) = L-glutamyl 5-phosphate + NADPH + H(+) [RHEA:19541]

Sub-pathway: L-proline from L-glutamate 5-semialdehyde
Step 1 of 1: pyrroline-5-carboxylate reductase (EC 1.5.1.2). Genes: proC (REIFOR_00324, A0A2K8KNN6)
  L-proline + NADP(+) = (S)-1-pyrroline-5-carboxylate + NADPH + 2 H(+) [RHEA:14109]
  L-proline + NAD(+) = (S)-1-pyrroline-5-carboxylate + NADH + 2 H(+) [RHEA:14105]
